Organism: Elaeis guineensis
Source: MapMan bin assignment (PLAZA 5.0)

Ribonuclease activities (12):
p5.00_sc00932_p0003, p5.00_sc00213_p0035, p5.00_sc00001_p0045, p5.00_sc00079_p0045, p5.00_sc00142_p0003, p5.00_sc00010_p0034, p5.00_sc00003_p0022, p5.00_sc00019_p0023, p5.00_sc00059_p0011, p5.00_sc01029_p0004, p5.00_sc00036_p0223, p5.00_sc06505_p0001

Plastidial mRNA stabilisation (5):
p5.00_sc00002_p0091, p5.00_sc00068_p0073, p5.00_sc00130_p0055, p5.00_sc00149_p0029, p5.00_sc00422_p0001

Modification (76):
p5.00_sc00001_p0049 p5.00_sc00001_p0198 p5.00_sc00001_p0306 p5.00_sc00001_p0498 p5.00_sc00001_p0614 p5.00_sc00001_p0649 p5.00_sc00003_p0325 p5.00_sc00003_p0397 p5.00_sc00003_p0417 p5.00_sc00006_p0077 p5.00_sc00007_p0191 p5.00_sc00007_p0227 p5.00_sc00009_p0008 p5.00_sc00009_p0011 p5.00_sc00009_p0165 p5.00_sc00009_p0170 p5.00_sc00011_p0027 p5.00_sc00013_p0111 p5.00_sc00019_p0257 p5.00_sc00028_p0097 p5.00_sc00034_p0025 p5.00_sc00034_p0046 p5.00_sc00035_p0027 p5.00_sc00037_p0122 p5.00_sc00041_p0035
p5.00_sc00045_p0061 p5.00_sc00046_p0034 p5.00_sc00046_p0059 p5.00_sc00046_p0064 p5.00_sc00054_p0128 p5.00_sc00060_p0033 p5.00_sc00060_p0097 p5.00_sc00061_p0011 p5.00_sc00063_p0056 p5.00_sc00071_p0068 p5.00_sc00079_p0041 p5.00_sc00083_p0012 p5.00_sc00092_p0052 p5.00_sc00093_p0007 p5.00_sc00093_p0023 p5.00_sc00094_p0030 p5.00_sc00099_p0001 p5.00_sc00102_p0027 p5.00_sc00104_p0008 p5.00_sc00105_p0042 p5.00_sc00113_p0060 p5.00_sc00125_p0005 p5.00_sc00133_p0016 p5.00_sc00134_p0047 p5.00_sc00136_p0025
p5.00_sc00137_p0006 p5.00_sc00151_p0042 p5.00_sc00160_p0021 p5.00_sc00166_p0073 p5.00_sc00177_p0006 p5.00_sc00189_p0004 p5.00_sc00221_p0011 p5.00_sc00224_p0005 p5.00_sc00228_p0011 p5.00_sc00291_p0004 p5.00_sc00291_p0020 p5.00_sc00300_p0002 p5.00_sc00354_p0006 p5.00_sc00410_p0021 p5.00_sc00466_p0002 p5.00_sc00591_p0004 p5.00_sc00887_p0001 p5.00_sc01033_p0001 p5.00_sc01248_p0002 p5.00_sc01297_p0003 p5.00_sc01335_p0001 p5.00_sc01577_p0002 p5.00_sc02023_p0001 p5.00_sc02706_p0001 p5.00_sc08923_p0001
p5.00_sc21558_p0001

Pre-mRNA splicing (35):
p5.00_sc00001_p0775, p5.00_sc00002_p0129, p5.00_sc00004_p0004, p5.00_sc00005_p0061, p5.00_sc00005_p0232, p5.00_sc00006_p0213, p5.00_sc00008_p0050, p5.00_sc00008_p0137, p5.00_sc00020_p0003, p5.00_sc00022_p0039, p5.00_sc00028_p0067, p5.00_sc00035_p0006, p5.00_sc00042_p0108, p5.00_sc00042_p0158, p5.00_sc00044_p0106, p5.00_sc00044_p0142, p5.00_sc00064_p0042, p5.00_sc00065_p0013, p5.00_sc00079_p0008, p5.00_sc00094_p0044, p5.00_sc00116_p0066, p5.00_sc00123_p0071, p5.00_sc00126_p0043, p5.00_sc00145_p0004, p5.00_sc00147_p0028,
p5.00_sc00148_p0005, p5.00_sc00166_p0019, p5.00_sc00173_p0049, p5.00_sc00182_p0064, p5.00_sc00208_p0005, p5.00_sc00217_p0025, p5.00_sc00390_p0007, p5.00_sc00410_p0015, p5.00_sc03013_p0001, p5.00_sc04192_p0001

Post-transcriptional gene expression regulation (6):
p5.00_sc00018_p0221, p5.00_sc00002_p0110, p5.00_sc00047_p0035, p5.00_sc00410_p0024, p5.00_sc00022_p0017, p5.00_sc00007_p0257

MapMan bin: RNA processing > organelle machinery
Identifier: 16.11
Parent bin: RNA processing
Child terms with annotated genes: RNA processing > organelle machinery > ribonuclease activities (12); RNA processing > organelle machinery > plastidial mRNA stabilisation (5); RNA processing > organelle machinery > RNA modification (76); RNA processing > organelle machinery > pre-mRNA splicing (35); RNA processing > organelle machinery > post-transcriptional gene expression regulation (6)
